One subsystem of EMBL GEMs Isosphaera pallida ATCC 43644, a genome-scale metabolic model of Isosphaera pallida ATCC 43644: 44 reactions and 22 genes.
The model file names no subsystems; reactions are grouped by the subsystem or pathway that their identifiers have in BiGG, VMH, KEGG or MetaCyc, so a group may be only a fragment of its pathway.

- 2 Acetyl-CoA ⇌ Acetoacetyl-CoA + CoA in the cytosol. Acetyl-CoA C-acetyltransferase (EC 2.3.1.9), encoded by WP_013565603.1.
- Acetoacetyl-CoA + H+ + NADH ⇌ (S)-3-Hydroxybutanoyl-CoA + NAD+ in the cytosol. 3-hydroxyacyl-CoA dehydrogenase (acetoacetyl-CoA) (EC 1.1.1.35), encoded by WP_013565330.1.
- (S)-3-Hydroxybutanoyl-CoA ⇌ Crotonoyl-CoA + H2O in the cytosol. 3-hydroxyacyl-CoA dehydratase (3-hydroxybutanoyl-CoA) (EC 4.2.1.55), encoded by WP_013564045.1 or WP_013564659.1.
- Butanoyl-CoA + FAD ⇌ Crotonoyl-CoA + FADH2 in the cytosol. Acyl-CoA dehydrogenase (butanoyl-CoA) (EC 1.3.99.3), encoded by WP_013564322.1 or WP_013566551.1.
- (S)-3-Hydroxybutanoyl-CoA + NAD+ → Acetoacetyl-CoA + H+ + NADH in the cytosol. 3-hydroxyacyl-CoA dehydrogenase (acetoacetyl-CoA) (EC 1.1.1.35), encoded by WP_013566533.1.
- Acetyl-CoA + Butanoyl-CoA ⇌ 3-Oxohexanoyl-CoA + CoA in the cytosol. Acetyl-CoA C-acyltransferase (butanoyl-CoA) (r) (EC 2.3.1.9), encoded by WP_013565603.1.
- 3-Oxohexanoyl-CoA + H+ + NADH ⇌ (S)-3-Hydroxyhexanoyl-CoA + NAD+ in the cytosol. 3-hydroxyacyl-CoA dehydrogenase (3-oxohexanoyl-CoA) (EC 1.1.1.35), encoded by WP_013565330.1.
- (S)-3-Hydroxyhexanoyl-CoA ⇌ H2O + Trans-Hex-2-enoyl-CoA in the cytosol. 3-hydroxyacyl-CoA dehydratase (3-hydroxyhexanoyl-CoA) (EC 4.2.1.74), encoded by WP_013564045.1 or WP_013564659.1.
- FAD + Hexanoyl-CoA (n-C6:0CoA) ⇌ FADH2 + Trans-Hex-2-enoyl-CoA in the cytosol. Acyl-CoA dehydrogenase (hexanoyl-CoA) (EC 1.3.99.3), encoded by WP_013564322.1 or WP_013566551.1.
- (S)-3-Hydroxyhexanoyl-CoA + NAD+ → 3-Oxohexanoyl-CoA + H+ + NADH in the cytosol. 3-hydroxyacyl-CoA dehydrogenase (3-oxohexanoyl-CoA) (EC 1.1.1.35), encoded by WP_013566533.1.
- Acetyl-CoA + ATP + Bicarbonate → ADP + H+ + Malonyl-CoA + Phosphate in the cytosol. Acetyl-CoA carboxylase (EC 6.4.1.2), encoded by (WP_013564458.1 and WP_013564460.1) or (WP_013564062.1 and WP_013565034.1 and WP_013565035.1 and WP_013566360.1).
- Acyl carrier protein + Malonyl-CoA ⇌ CoA + Malonyl-[acyl-carrier protein] in the cytosol. Malonyl-CoA-ACP transacylase (EC 2.3.1.86), encoded by WP_013563334.1 or (WP_013563334.1 and WP_013563402.1) or (WP_013563334.1 and WP_013564114.1).
- Acetyl-ACP + H+ + Malonyl-[acyl-carrier protein] → Acyl carrier protein + Acetoacetyl-ACP + CO2 in the cytosol. Beta-ketoacyl-ACP synthase (EC 2.3.1.86), encoded by WP_013563213.1 or WP_013564113.1 or WP_013564839.1 or WP_013564873.1.
- Acyl carrier protein + Acetyl-CoA ⇌ Acetyl-ACP + CoA in the cytosol. Acetyl-CoA ACP transacylase (EC 2.3.1.86), encoded by WP_013564113.1 or WP_013564839.1 or WP_013564873.1.
- Acetyl-CoA + H+ + Malonyl-[acyl-carrier protein] → Acetoacetyl-ACP + CO2 + CoA in the cytosol. Beta-ketoacyl-ACP synthase (2) (EC 2.3.1.180), encoded by WP_013564113.1 or WP_013564839.1 or WP_013564873.1.
- Dodecanoyl-ACP (n-C12:0ACP) + 2 H+ + Malonyl-[acyl-carrier protein] + NADPH → (R)-3-Hydroxytetradecanoyl-[acyl-carrier protein] + Acyl carrier protein + CO2 + NADP+ in the cytosol. 3-hydroxy-myristoyl-ACP synthesis, encoded by WP_013563335.1 and WP_013564113.1.
- H+ + Malonyl-[acyl-carrier protein] → Acetyl-ACP + CO2 in the cytosol. Malonyl-ACP decarboxylase (EC 4.1.1.87), encoded by WP_013564113.1 or WP_013564839.1 or WP_013564873.1.
- FAD + Octanoyl-CoA (n-C8:0CoA) ⇌ FADH2 + Trans-Oct-2-enoyl-CoA in the cytosol. Acyl-CoA dehydrogenase (octanoyl-CoA) (EC 1.3.99.3), encoded by WP_013566551.1.
- (S)-3-Hydroxyoctanoyl-CoA ⇌ H2O + Trans-Oct-2-enoyl-CoA in the cytosol. 3-hydroxyacyl-CoA dehydratase (3-hydroxyoctanoyl-CoA) (EC 4.2.1.74), encoded by WP_013564045.1 or WP_013564659.1.
- Decanoyl-CoA (n-C10:0CoA) + FAD ⇌ Trans-Dec-2-enoyl-CoA + FADH2 in the cytosol. Acyl-CoA dehydrogenase (decanoyl-CoA) (EC 1.3.99.3), encoded by WP_013566551.1.
- (S)-3-Hydroxydecanoyl-CoA ⇌ Trans-Dec-2-enoyl-CoA + H2O in the cytosol. 3-hydroxyacyl-CoA dehydratase (3-hydroxydecanoyl-CoA) (EC 4.2.1.74), encoded by WP_013564045.1 or WP_013564659.1.
- Dodecanoyl-CoA (n-C12:0CoA) + FAD → Trans-Dodec-2-enoyl-CoA + FADH2 in the cytosol. Acyl-CoA dehydrogenase (dodecanoyl-CoA) (EC 1.3.99.3), encoded by WP_013566551.1.
- (S)-3-Hydroxydodecanoyl-CoA ⇌ Trans-Dodec-2-enoyl-CoA + H2O in the cytosol. 3-hydroxyacyl-CoA dehydratase (3-hydroxydodecanoyl-CoA) (EC 4.2.1.74), encoded by WP_013564045.1 or WP_013564659.1.
- FAD + Tetradecanoyl-CoA (n-C14:0CoA) ⇌ FADH2 + Trans-Tetradec-2-enoyl-CoA in the cytosol. Acyl-CoA dehydrogenase (tetradecanoyl-CoA) (EC 1.3.99.3), encoded by WP_013566551.1.
- Tetradecenoyl-CoA (n-C14:1CoA) ⇌ Trans-Tetradec-2-enoyl-CoA in the cytosol. 3-cis-2-trans-enoyl-CoA isomerase (EC 5.3.3.8), encoded by WP_013564045.1 or WP_013564659.1 or WP_013566533.1.
- (S)-3-Hydroxytetradecanoyl-CoA ⇌ H2O + Trans-Tetradec-2-enoyl-CoA in the cytosol. 3-hydroxyacyl-CoA dehydratase (3-hydroxytetradecanoyl-CoA) (EC 4.2.1.74), encoded by WP_013564045.1 or WP_013564659.1.
- FAD + Palmitoyl-CoA (n-C16:0CoA) ⇌ FADH2 + Trans-Hexadec-2-enoyl-CoA in the cytosol. Acyl-CoA dehydrogenase (hexadecanoyl-CoA) (EC 1.3.99.3), encoded by WP_013566551.1.
- Hexadecenoyl-CoA (n-C16:1CoA) ⇌ Trans-Hexadec-2-enoyl-CoA in the cytosol. 3-cis-2-trans-enoyl-CoA isomerase (EC 5.3.3.8), encoded by WP_013564045.1 or WP_013564659.1 or WP_013566533.1.
- (S)-3-Hydroxyhexadecanoyl-CoA ⇌ H2O + Trans-Hexadec-2-enoyl-CoA in the cytosol. 3-hydroxyacyl-CoA dehydratase (3-hydroxyhexadecanoyl-CoA) (EC 4.2.1.74), encoded by WP_013564045.1 or WP_013564659.1.
- FAD + Stearoyl-CoA (n-C18:0CoA) ⇌ FADH2 + Trans-Octadec-2-enoyl-CoA in the cytosol. Acyl-CoA dehydrogenase (octadecanoyl-CoA), encoded by WP_013566551.1.
- Octadecenoyl-CoA (n-C18:1CoA) ⇌ Trans-Octadec-2-enoyl-CoA in the cytosol. 3-cis-2-trans-enoyl-CoA isomerase (EC 5.3.3.8), encoded by WP_013564045.1 or WP_013564659.1 or WP_013566533.1.
- (S)-3-Hydroxyoctadecanoyl-CoA ⇌ H2O + Trans-Octadec-2-enoyl-CoA in the cytosol. 3-hydroxyacyl-CoA dehydratase (3-hydroxyoctadecanoyl-CoA) (EC 4.2.1.134), encoded by WP_013563737.1 or WP_013564045.1 or WP_013564659.1.
- 3-Oxooctanoyl-CoA + H+ + NADH ⇌ (S)-3-Hydroxyoctanoyl-CoA + NAD+ in the cytosol. 3-hydroxyacyl-CoA dehydrogenase (3-oxooctanoyl-CoA) (EC 1.1.1.35), encoded by WP_013565330.1.
- (S)-3-Hydroxyoctanoyl-CoA + NAD+ → 3-Oxooctanoyl-CoA + H+ + NADH in the cytosol. 3-hydroxyacyl-CoA dehydrogenase (3-oxooctanoyl-CoA) (EC 1.1.1.35), encoded by WP_013566533.1.
- 3-Oxodecanoyl-CoA + H+ + NADH ⇌ (S)-3-Hydroxydecanoyl-CoA + NAD+ in the cytosol. 3-hydroxyacyl-CoA dehydrogenase (3-oxodecanoyl-CoA) (EC 1.1.1.35), encoded by WP_013565330.1.
- (S)-3-Hydroxydecanoyl-CoA + NAD+ → 3-Oxodecanoyl-CoA + H+ + NADH in the cytosol. 3-hydroxyacyl-CoA dehydrogenase (3-oxodecanoyl-CoA) (EC 1.1.1.35), encoded by WP_013566533.1.
- 3-Oxododecanoyl-CoA + H+ + NADH ⇌ (S)-3-Hydroxydodecanoyl-CoA + NAD+ in the cytosol. 3-hydroxyacyl-CoA dehydrogenase (3-oxododecanoyl-CoA) (EC 1.1.1.35), encoded by WP_013565330.1.
- (S)-3-Hydroxydodecanoyl-CoA + NAD+ → 3-Oxododecanoyl-CoA + H+ + NADH in the cytosol. 3-hydroxyacyl-CoA dehydrogenase (3-oxododecanoyl-CoA) (EC 1.1.1.35), encoded by WP_013566533.1.
- 3-Oxotetradecanoyl-CoA + H+ + NADH ⇌ (S)-3-Hydroxytetradecanoyl-CoA + NAD+ in the cytosol. 3-hydroxyacyl-CoA dehydrogenase (3-oxotetradecanoyl-CoA) (EC 1.1.1.35), encoded by WP_013565330.1.
- (S)-3-Hydroxytetradecanoyl-CoA + NAD+ → 3-Oxotetradecanoyl-CoA + H+ + NADH in the cytosol. 3-hydroxyacyl-CoA dehydrogenase (3-oxotetradecanoyl-CoA) (EC 1.1.1.35), encoded by WP_013566533.1.
- 3-Oxohexadecanoyl-CoA + H+ + NADH ⇌ (S)-3-Hydroxyhexadecanoyl-CoA + NAD+ in the cytosol. 3-hydroxyacyl-CoA dehydrogenase (3-oxohexadecanoyl-CoA) (EC 1.1.1.35), encoded by WP_013565330.1.
- (S)-3-Hydroxyhexadecanoyl-CoA + NAD+ → 3-Oxohexadecanoyl-CoA + H+ + NADH in the cytosol. 3-hydroxyacyl-CoA dehydrogenase (3-oxohexadecanoyl-CoA) (EC 1.1.1.35), encoded by WP_013566533.1.
- 3-Oxooctadecanoyl-CoA + H+ + NADH ⇌ (S)-3-Hydroxyoctadecanoyl-CoA + NAD+ in the cytosol. 3-hydroxyacyl-CoA dehydrogenase (3-oxooctadecanoyl-CoA), peroxisomal (EC 1.1.1.35), encoded by WP_013565330.1.
- (S)-3-Hydroxyoctadecanoyl-CoA + NAD+ → 3-Oxooctadecanoyl-CoA + H+ + NADH in the cytosol. 3-hydroxyacyl-CoA dehydrogenase (3-oxooctadecanoyl-CoA) (EC 1.1.1.35), encoded by WP_013566533.1.

Genes: WP_013565603.1, WP_013564458.1, WP_013564460.1, WP_013564062.1, WP_013565034.1, WP_013565035.1, WP_013566360.1, WP_013564322.1, WP_013566551.1, WP_013564113.1, WP_013564839.1, WP_013564873.1, WP_013564045.1, WP_013564659.1, WP_013566533.1, WP_013563737.1, WP_013565330.1, WP_013563213.1, WP_013563335.1, WP_013563334.1, WP_013563402.1, WP_013564114.1

Subsystem: Membrane Lipid Metabolism